Pag.B03G001492.1.v3.1
Organism: Populus alba x Populus glandulosa

Ligands in cell-cell communication lists:
Pag.A02G000110.1.v3.1: listed by PlantPhoneDB; from orthologs
Pag.A13G000781.1.v3.1: listed by PlantPhoneDB; from orthologs
Pag.A13G000781.2.v3.1: listed by PlantPhoneDB; from orthologs
Pag.A19G001233.1.v3.1: listed by PlantPhoneDB; from orthologs
Pag.B13G001175.1.v3.1: listed by PlantPhoneDB; from orthologs
Pag.B19G001370.1.v3.1: listed by PlantPhoneDB; from orthologs